Organism: Prunus persica

Inferred computationally, by protein orthology, from the curated rice pathway; names of forms and residue numbers follow that pathway's proteins.

Steps:

Step 1: Spermine synthase
Inputs: dc-AdoMet + SPM
Outputs: 5'-methylthioadenosine + SPN
Takes place in: cytosol
Enzyme or catalyst: spermidine synthase, spermine synthase activity (EC 2.5.1.22)
Where:
  dc-AdoMet = S-adenosylmethioninaminium
  SPM = spermidine(3+)
  5'-methylthioadenosine = 5'-S-methyl-5'-thioadenosine
  SPN = spermine(4+)
  spermidine synthase = any of LOC18785691, LOC18776857

Members (2): LOC18776857, LOC18785691

Pathway: Spermine biosynthesis
Plant Reactome R-PPE-1119317; GO: spermine biosynthetic process (GO:0006597)

Part of: Amine and polyamine biosynthesis